EMBL GEMs Leptotrichia trevisanii DSM 22070: Purine and Pyrimidine Biosynthesis
Organism: Leptotrichia trevisanii DSM 22070
22 reactions and 20 genes.
The model file names no subsystems; reactions are grouped by the subsystem or pathway that their identifiers have in BiGG, VMH, KEGG or MetaCyc, so a group may be only a fragment of its pathway.

reaction | equation | compartment | EC | gene rule | PMID
Adenylosuccinate synthase | L-Aspartate + GTP + IMP → N6-(1,2-Dicarboxyethyl)-AMP + GDP + 2 H+ + Phosphate | cytosol | 6.3.4.4 | WP_026749633.1 | -
Adenylsuccinate lyase | N6-(1,2-Dicarboxyethyl)-AMP ⇌ AMP + Fumarate | cytosol | 4.3.2.2 | WP_026749636.1 | -
Adenylosuccinate lyase | (S)-2-[5-Amino-1-(5-phospho-D-ribosyl)imidazole-4-carboxamido]succinate ⇌ 5-Amino-1-(5-Phospho-D-ribosyl)imidazole-4-carboxamide + Fumarate | cytosol | 4.3.2.2 | WP_026749636.1 | -
Phosphoribosylaminoimidazolecarboxamide formyltransferase | 10-Formyltetrahydrofolate + 5-Amino-1-(5-Phospho-D-ribosyl)imidazole-4-carboxamide ⇌ 5-Formamido-1-(5-phospho-D-ribosyl)imidazole-4-carboxamide + 5,6,7,8-Tetrahydrofolate | cytosol | 2.1.2.3 | WP_026747938.1 | -
IMP cyclohydrolase | H2O + IMP ⇌ 5-Formamido-1-(5-phospho-D-ribosyl)imidazole-4-carboxamide | cytosol | 3.5.4.10 | WP_026747938.1 | -
Phosphoribosylglycinamide formyltransferase | 10-Formyltetrahydrofolate + N1-(5-Phospho-D-ribosyl)glycinamide ⇌ N2-Formyl-N1-(5-phospho-D-ribosyl)glycinamide + H+ + 5,6,7,8-Tetrahydrofolate | cytosol | 2.1.2.2 | WP_036095634.1 | -
Phosphoribosylformylglycinamidine synthase | ATP + N2-Formyl-N1-(5-phospho-D-ribosyl)glycinamide + L-Glutamine + H2O → ADP + 2-(Formamido)-N1-(5-phospho-D-ribosyl)acetamidine + L-Glutamate + H+ + Phosphate | cytosol | 6.3.5.3 | WP_026749158.1 | -
Phosphoribosylaminoimidazole synthase | ATP + 2-(Formamido)-N1-(5-phospho-D-ribosyl)acetamidine → ADP + 5-amino-1-(5-phospho-D-ribosyl)imidazole + 2 H+ + Phosphate | cytosol | 6.3.3.1 | WP_026749152.1 | -
Fumarate dependent DHORD | (S)-Dihydroorotate + Fumarate → Orotate + Succinate | cytosol | 1.3.98.1 | WP_026748566.1 | -
Orotate phosphoribosyltransferase | Orotidine 5'-phosphate + Diphosphate ⇌ Orotate + 5-Phospho-alpha-D-ribose 1-diphosphate | cytosol | 2.4.2.10 | WP_026749050.1 | -
Glutamine phosphoribosyldiphosphate amidotransferase | L-Glutamine + H2O + 5-Phospho-alpha-D-ribose 1-diphosphate → L-Glutamate + Diphosphate + 5-Phospho-beta-D-ribosylamine | cytosol | 2.4.2.14 | WP_036095637.1 | -
Phosphoribosylglycinamide synthase | ATP + Glycine + 5-Phospho-beta-D-ribosylamine ⇌ ADP + N1-(5-Phospho-D-ribosyl)glycinamide + H+ + Phosphate | cytosol | 6.3.4.13 | WP_026749323.1 | -
Aspartate carbamoyltransferase | L-Aspartate + Carbamoyl phosphate → N-Carbamoyl-L-aspartate + H+ + Phosphate | cytosol | 2.1.3.2 | WP_026749056.1 or (WP_026749055.1 and WP_026749056.1) | -
Dihydroorotase | (S)-Dihydroorotate + H2O ⇌ N-Carbamoyl-L-aspartate + H+ | cytosol | 3.5.2.3 | WP_026749051.1 | -
CTP synthase (glutamine) | ATP + L-Glutamine + H2O + UTP → ADP + CTP + L-Glutamate + 2 H+ + Phosphate | cytosol | 6.3.4.2 | WP_026748453.1 | -
Dihydoorotic acid dehydrogenase  irreversible | (S)-Dihydroorotate + O2 → Hydrogen peroxide + Orotate | cytosol | 1.3.99.11 | WP_026748566.1 | -
IMP dehydrogenase | H2O + IMP + NAD+ → H+ + NADH + Xanthosine 5'-phosphate | cytosol | 1.1.1.205 | WP_026747648.1 | -
GMP synthase | ATP + Ammonium + Xanthosine 5'-phosphate → AMP + GMP + 2 H+ + Diphosphate | cytosol | 6.3.5.2 | WP_026748017.1 or WP_026748568.1 | -
Guanylate kinase  GMPdATP | DATP + GMP ⇌ DADP + GDP | cytosol | 2.7.4.8 | WP_026747964.1 | -
GMP synthase | ATP + L-Glutamine + H2O + Xanthosine 5'-phosphate → AMP + L-Glutamate + GMP + 2 H+ + Diphosphate | cytosol | 6.3.5.2 | WP_026748017.1 or WP_026748568.1 | -
Orotidine-5'-phosphate decarboxylase | H+ + Orotidine 5'-phosphate → CO2 + UMP | cytosol | 4.1.1.23 | WP_026749053.1 | -
Phosphoribosylaminoimidazolesuccinocarboxamide synthase | 5-amino-1-(5-phospho-D-ribosyl)imidazole-4-carboxylate + L-Aspartate + ATP → (S)-2-[5-Amino-1-(5-phospho-D-ribosyl)imidazole-4-carboxamido]succinate + ADP + H+ + Phosphate | cytosol | 6.3.2.6 | WP_026749155.1 | -